Organism: Setaria italica
Source: MapMan bin assignment (PLAZA 5.0)

Genes assigned to this bin (10):
Seita.7G060700 Seita.4G147300 Seita.4G237700 Seita.2G372200 Seita.9G260800 Seita.5G041300 Seita.9G418300 Seita.9G413700 Seita.3G116800 Seita.6G128800

MapMan bin: Lipid metabolism > lipid trafficking > endoplasmic reticulum-plastid lipid transfer > phospholipid transverse translocation > ALA-ALIS flippase complex > P4-type ATPase component ALA
Identifier: 5.8.2.1.1.1
Parent bin: Lipid metabolism > lipid trafficking > endoplasmic reticulum-plastid lipid transfer > phospholipid transverse translocation > ALA-ALIS flippase complex
